# DNA replication - Devosia polycyclovorans
KEGG pathway dpv03030
Organism: Devosia polycyclovorans (Prokaryotes > Bacteria > Alphaproteobacteria > Devosia)
Genes are placed on KEGG's reference pathway by orthology. The organism may not use every step.
Class: Genetic Information Processing > Replication and repair

## Genes
* dnaQ (ACE4RL_02545): (GenBank) DNA polymerase III subunit epsilon [K02342; EC 2.7.7.7]
* dnaE (ACE4RL_12445): (GenBank) DNA polymerase III subunit alpha [K02337; EC 2.7.7.7]
* ACE4RL_17530: DNA polymerase III subunit gamma/tau [K02343; EC 2.7.7.7]
* ACE4RL_12210: AAA family ATPase [K02341; EC 2.7.7.7]
* holA (ACE4RL_02605): (GenBank) DNA polymerase III subunit delta [K02340; EC 2.7.7.7]
* ACE4RL_14160: DNA polymerase III subunit chi [K02339; EC 2.7.7.7]
* dnaN (ACE4RL_01460): (GenBank) DNA polymerase III subunit beta [K02338; EC 2.7.7.7]
* ACE4RL_13225: replicative DNA helicase [K02314; EC 5.6.2.3]
* ACE4RL_14250: replicative DNA helicase [K02314; EC 5.6.2.3]
* dnaG (ACE4RL_08600): (GenBank) DNA primase [K02316; EC 2.7.7.101]
* ssb (ACE4RL_11420): (GenBank) single-stranded DNA-binding protein [K03111]
* rnhA (ACE4RL_16255): (GenBank) ribonuclease HI [K03469; EC 3.1.26.4]
* ACE4RL_16380: ribonuclease HII [K03470; EC 3.1.26.4]
* polA (ACE4RL_00630): (GenBank) DNA polymerase I [K02335; EC 2.7.7.7]
* ligA (ACE4RL_09180): (GenBank) NAD-dependent DNA ligase LigA [K01972; EC 6.5.1.2]
